Regulon: Phvul.009G137000 targets (part 1 of 2)
Species: Phaseolus vulgaris
Database: PlantRegMap
Method: promoter scan with the factor's binding motif, no further support

Genes with the motif in their promoter (2102):
Phvul.004G094100, Phvul.008G098900, Phvul.002G195300, Phvul.009G178100, Phvul.009G171000, Phvul.001G163000, Phvul.005G173600, Phvul.001G039200, Phvul.003G295100, Phvul.009G059400, Phvul.001G248900, Phvul.006G083800, Phvul.007G172200, Phvul.005G108200, Phvul.007G012600, Phvul.003G092200, Phvul.008G258300, Phvul.004G023900, Phvul.009G238700, Phvul.001G008600, Phvul.003G081500, Phvul.003G184700, Phvul.003G162300, Phvul.007G202100, Phvul.010G034900,
Phvul.005G103600, Phvul.009G174100, Phvul.003G074500, Phvul.003G195200, Phvul.005G059300, Phvul.006G173900, Phvul.007G208200, Phvul.009G163000, Phvul.008G151100, Phvul.006G139300, Phvul.002G187000, Phvul.008G169200, Phvul.002G308000, Phvul.010G045100, Phvul.007G197700, Phvul.007G218600, Phvul.002G305400, Phvul.005G137700, Phvul.001G003200, Phvul.008G189700, Phvul.006G116800, Phvul.011G170800, Phvul.002G271000, Phvul.001G017100, Phvul.008G252500,
Phvul.001G218900, Phvul.008G263700, Phvul.008G264300, Phvul.011G202300, Phvul.001G259000, Phvul.001G015500, Phvul.003G145000, Phvul.005G080000, Phvul.007G031300, Phvul.009G123900, Phvul.002G100100, Phvul.008G015700, Phvul.006G111400, Phvul.003G241000, Phvul.007G022200, Phvul.007G174700, Phvul.002G146100, Phvul.004G105500, Phvul.010G160200, Phvul.003G120000, Phvul.007G160800, Phvul.006G208900, Phvul.001G137700, Phvul.006G119500, Phvul.010G072100,
Phvul.009G116300, Phvul.001G262300, Phvul.001G238300, Phvul.001G190000, Phvul.004G109200, Phvul.008G128400, Phvul.011G052600, Phvul.009G019400, Phvul.008G089300, Phvul.003G250000, Phvul.007G269200, Phvul.011G179000, Phvul.010G063400, Phvul.002G172700, Phvul.010G162500, Phvul.001G085000, Phvul.004G105200, Phvul.003G216900, Phvul.004G070100, Phvul.007G072900, Phvul.011G056800, Phvul.008G147900, Phvul.005G166300, Phvul.001G160900, Phvul.010G064500,
Phvul.010G164400, Phvul.001G029900, Phvul.008G182200, Phvul.004G033900, Phvul.003G058600, Phvul.005G078600, Phvul.007G027900, Phvul.008G242300, Phvul.003G204200, Phvul.008G100200, Phvul.002G121600, Phvul.006G123200, Phvul.002G118800, Phvul.001G111100, Phvul.007G208300, Phvul.006G126600, Phvul.011G161600, Phvul.004G167100, Phvul.008G071800, Phvul.010G112100, Phvul.006G075800, Phvul.009G100700, Phvul.007G217100, Phvul.011G170700, Phvul.005G044300,
Phvul.011G021800, Phvul.008G006500, Phvul.010G136200, Phvul.001G265000, Phvul.011G172900, Phvul.004G024400, Phvul.011G136300, Phvul.003G258900, Phvul.004G119900, Phvul.011G175700, Phvul.002G214200, Phvul.002G263000, Phvul.011G006400, Phvul.004G014500, Phvul.004G133200, Phvul.003G227000, Phvul.004G071700, Phvul.007G200200, Phvul.001G146300, Phvul.001G104800, Phvul.001G100000, Phvul.003G091000, Phvul.009G030400, Phvul.006G218300, Phvul.008G079800,
Phvul.002G326400, Phvul.007G111700, Phvul.011G045300, Phvul.011G048800, Phvul.003G116200, Phvul.011G032600, Phvul.002G276900, Phvul.008G032300, Phvul.010G031300, Phvul.003G020000, Phvul.002G211800, Phvul.003G219500, Phvul.005G002100, Phvul.001G012100, Phvul.002G129000, Phvul.006G065800, Phvul.005G079300, Phvul.002G326200, Phvul.004G076600, Phvul.008G247000, Phvul.002G160100, Phvul.007G072700, Phvul.004G013600, Phvul.002G163500, Phvul.011G065900,
Phvul.006G169700, Phvul.009G139100, Phvul.011G042200, Phvul.008G179300, Phvul.010G092500, Phvul.008G179800, Phvul.010G012900, Phvul.009G050100, Phvul.004G085800, Phvul.002G145400, Phvul.011G167800, Phvul.002G010200, Phvul.003G001700, Phvul.005G019400, Phvul.005G029500, Phvul.005G037500, Phvul.007G172500, Phvul.008G167400, Phvul.009G209400, Phvul.011G058900, Phvul.008G015500, Phvul.005G101900, Phvul.010G160400, Phvul.003G143400, Phvul.011G119400,
Phvul.001G191800, Phvul.001G198100, Phvul.003G111400, Phvul.009G260600, Phvul.001G051800, Phvul.006G210400, Phvul.001G233300, Phvul.002G036400, Phvul.009G031800, Phvul.002G261300, Phvul.006G093700, Phvul.010G061300, Phvul.006G161100, Phvul.001G032300, Phvul.003G190300, Phvul.006G204500, Phvul.011G156400, Phvul.001G085100, Phvul.005G023800, Phvul.009G044400, Phvul.009G114900, Phvul.011G001000, Phvul.010G152200, Phvul.008G143000, Phvul.001G177000,
Phvul.005G129900, Phvul.003G083600, Phvul.004G123400, Phvul.007G058500, Phvul.004G001200, Phvul.009G108700, Phvul.009G132400, Phvul.006G035900, Phvul.003G284300, Phvul.003G251200, Phvul.005G057000, Phvul.007G110700, Phvul.009G001900, Phvul.003G210100, Phvul.002G075700, Phvul.003G096900, Phvul.008G074500, Phvul.006G083100, Phvul.008G070900, Phvul.010G114000, Phvul.007G216100, Phvul.002G010700, Phvul.009G080300, Phvul.001G222200, Phvul.006G007300,
Phvul.007G224900, Phvul.008G152600, Phvul.007G059300, Phvul.005G147600, Phvul.002G296900, Phvul.010G063300, Phvul.002G195100, Phvul.009G014600, Phvul.007G155900, Phvul.011G168900, Phvul.008G251300, Phvul.001G193700, Phvul.009G140400, Phvul.009G045400, Phvul.001G241700, Phvul.011G062100, Phvul.009G181900, Phvul.006G046700, Phvul.005G067200, Phvul.007G268800, Phvul.011G001700, Phvul.006G146900, Phvul.001G266700, Phvul.005G084100, Phvul.004G158300,
Phvul.002G149600, Phvul.008G001700, Phvul.009G047300, Phvul.010G157300, Phvul.001G186500, Phvul.007G059500, Phvul.008G163300, Phvul.006G110800, Phvul.004G075400, Phvul.007G081500, Phvul.006G034800, Phvul.008G246900, Phvul.011G140700, Phvul.011G151700, Phvul.007G230100, Phvul.011G193000, Phvul.009G241900, Phvul.001G044400, Phvul.001G030800, Phvul.L008300, Phvul.001G063200, Phvul.008G169700, Phvul.010G163200, Phvul.008G010500, Phvul.011G090100,
Phvul.003G137800, Phvul.002G260200, Phvul.003G069900, Phvul.003G196500, Phvul.005G140800, Phvul.002G103600, Phvul.006G121700, Phvul.011G009000, Phvul.003G167700, Phvul.009G095500, Phvul.001G191400, Phvul.008G056100, Phvul.011G176400, Phvul.008G101600, Phvul.009G226400, Phvul.003G243000, Phvul.007G131200, Phvul.009G245700, Phvul.011G115200, Phvul.011G145500, Phvul.008G093100, Phvul.002G066000, Phvul.001G087300, Phvul.007G039000, Phvul.009G068000,
Phvul.006G028700, Phvul.008G147600, Phvul.010G084000, Phvul.002G119400, Phvul.002G133800, Phvul.004G053700, Phvul.005G055400, Phvul.007G050600, Phvul.003G073800, Phvul.002G063000, Phvul.006G049700, Phvul.001G117800, Phvul.002G124600, Phvul.006G074600, Phvul.007G070900, Phvul.006G126000, Phvul.011G216600, Phvul.008G096700, Phvul.011G021300, Phvul.011G168400, Phvul.011G129700, Phvul.001G211900, Phvul.004G143400, Phvul.009G262400, Phvul.011G121100,
Phvul.007G093900, Phvul.008G269800, Phvul.002G103700, Phvul.010G059700, Phvul.006G152300, Phvul.011G120500, Phvul.001G033600, Phvul.001G099700, Phvul.003G207300, Phvul.002G053700, Phvul.003G088900, Phvul.001G205200, Phvul.007G211100, Phvul.005G079900, Phvul.003G051000, Phvul.002G060700, Phvul.003G073000, Phvul.007G078300, Phvul.006G005800, Phvul.011G115000, Phvul.008G218700, Phvul.006G011800, Phvul.003G132500, Phvul.003G221000, Phvul.007G166300,
Phvul.006G109700, Phvul.003G198600, Phvul.009G149000, Phvul.006G032900, Phvul.010G076600, Phvul.002G038700, Phvul.001G091600, Phvul.002G184000, Phvul.007G150500, Phvul.007G110600, Phvul.009G118200, Phvul.006G031800, Phvul.008G255600, Phvul.003G199100, Phvul.006G009600, Phvul.009G070300, Phvul.003G208600, Phvul.010G071400, Phvul.003G224300, Phvul.003G113500, Phvul.008G148500, Phvul.011G169200, Phvul.011G082200, Phvul.007G152600, Phvul.002G043100,
Phvul.003G269400, Phvul.011G066800, Phvul.001G092800, Phvul.003G084700, Phvul.001G087900, Phvul.001G166200, Phvul.007G127500, Phvul.010G070700, Phvul.007G244700, Phvul.002G299600, Phvul.002G285700, Phvul.001G025100, Phvul.002G167800, Phvul.009G224600, Phvul.003G131500, Phvul.003G282200, Phvul.008G138000, Phvul.008G002900, Phvul.007G254900, Phvul.009G184600, Phvul.001G140900, Phvul.004G085700, Phvul.007G215600, Phvul.006G137400, Phvul.011G047500,
Phvul.009G100900, Phvul.008G081000, Phvul.002G260600, Phvul.009G016100, Phvul.008G291500, Phvul.007G139700, Phvul.002G251400, Phvul.006G006400, Phvul.007G267700, Phvul.001G002700, Phvul.007G122000, Phvul.011G178400, Phvul.004G067700, Phvul.011G087700, Phvul.001G106800, Phvul.003G085600, Phvul.007G248900, Phvul.004G085300, Phvul.001G156500, Phvul.003G001400, Phvul.002G136100, Phvul.002G132700, Phvul.006G049600, Phvul.002G015900, Phvul.011G174500,
Phvul.003G212900, Phvul.002G265300, Phvul.005G098300, Phvul.007G031000, Phvul.011G074600, Phvul.003G095100, Phvul.008G169100, Phvul.007G256000, Phvul.007G151800, Phvul.007G095500, Phvul.001G121200, Phvul.007G001900, Phvul.004G038500, Phvul.001G134100, Phvul.004G128200, Phvul.010G147300, Phvul.002G282500, Phvul.010G122400, Phvul.001G166400, Phvul.008G154600, Phvul.009G058900, Phvul.008G018100, Phvul.010G037600, Phvul.002G272000, Phvul.006G157000,
Phvul.001G258000, Phvul.011G216100, Phvul.007G143700, Phvul.003G229400, Phvul.002G042700, Phvul.002G154100, Phvul.003G090900, Phvul.001G110400, Phvul.008G027900, Phvul.008G057700, Phvul.002G164600, Phvul.004G117200, Phvul.007G214100, Phvul.011G164000, Phvul.003G093500, Phvul.010G033600, Phvul.007G059400, Phvul.002G134400, Phvul.006G008800, Phvul.009G249600, Phvul.011G090400, Phvul.006G147200, Phvul.006G178500, Phvul.006G061900, Phvul.001G064000,
Phvul.008G237700, Phvul.004G077500, Phvul.001G172200, Phvul.011G147400, Phvul.003G198000, Phvul.010G003300, Phvul.004G017300, Phvul.004G130300, Phvul.003G140600, Phvul.002G065300, Phvul.007G159300, Phvul.001G240900, Phvul.009G052700, Phvul.009G071500, Phvul.003G294800, Phvul.011G117400, Phvul.005G032500, Phvul.L010900, Phvul.004G129900, Phvul.011G008800, Phvul.009G070200, Phvul.009G104300, Phvul.007G156100, Phvul.009G222100, Phvul.002G317100,
Phvul.007G101100, Phvul.009G069400, Phvul.007G118100, Phvul.L000700, Phvul.002G248600, Phvul.001G258300, Phvul.008G082400, Phvul.009G071400, Phvul.008G202300, Phvul.003G037000, Phvul.001G142000, Phvul.004G160000, Phvul.007G213200, Phvul.009G242000, Phvul.003G110700, Phvul.005G096300, Phvul.005G089200, Phvul.008G022100, Phvul.006G069000, Phvul.001G038300, Phvul.005G141100, Phvul.011G200100, Phvul.001G268700, Phvul.006G096500, Phvul.010G061800,
Phvul.007G172900, Phvul.001G172400, Phvul.003G266300, Phvul.007G119800, Phvul.008G290400, Phvul.001G197800, Phvul.003G269100, Phvul.001G132800, Phvul.010G118900, Phvul.007G023500, Phvul.007G181300, Phvul.006G069300, Phvul.001G079900, Phvul.006G107000, Phvul.004G095900, Phvul.008G180600, Phvul.003G145600, Phvul.006G205300, Phvul.005G034300, Phvul.001G071100, Phvul.005G184100, Phvul.001G018500, Phvul.001G067800, Phvul.006G116700, Phvul.002G134300,
Phvul.011G059300, Phvul.001G216500, Phvul.006G005300, Phvul.001G227200, Phvul.004G136700, Phvul.001G128700, Phvul.003G100300, Phvul.011G078300, Phvul.009G042100, Phvul.006G060000, Phvul.010G157500, Phvul.009G192500, Phvul.009G065500, Phvul.007G110200, Phvul.010G131600, Phvul.008G173000, Phvul.009G163200, Phvul.011G000100, Phvul.009G261100, Phvul.003G202400, Phvul.009G127700, Phvul.001G054100, Phvul.005G073900, Phvul.008G267000, Phvul.007G163300,
Phvul.007G169200, Phvul.003G254400, Phvul.003G135300, Phvul.003G070900, Phvul.001G174700, Phvul.007G065000, Phvul.010G058400, Phvul.009G086700, Phvul.009G147400, Phvul.002G244400, Phvul.002G014400, Phvul.007G104800, Phvul.011G202100, Phvul.002G270000, Phvul.011G002600, Phvul.004G052800, Phvul.001G238000, Phvul.011G127200, Phvul.005G139000, Phvul.011G142400, Phvul.005G079800, Phvul.010G083800, Phvul.001G249100, Phvul.006G031700, Phvul.010G135400,
Phvul.010G055800, Phvul.002G014900, Phvul.001G169000, Phvul.005G086000, Phvul.002G295400, Phvul.005G033000, Phvul.008G105900, Phvul.001G112800, Phvul.011G146000, Phvul.011G137300, Phvul.002G215700, Phvul.009G022500, Phvul.007G091900, Phvul.002G210200, Phvul.010G090000, Phvul.008G012100, Phvul.008G167000, Phvul.002G292500, Phvul.004G130000, Phvul.011G166300, Phvul.008G136900, Phvul.003G228100, Phvul.011G158800, Phvul.011G151500, Phvul.001G225900,
Phvul.007G145100, Phvul.006G062800, Phvul.003G129100, Phvul.002G201500, Phvul.002G301400, Phvul.001G026000, Phvul.009G090900, Phvul.003G112900, Phvul.002G159900, Phvul.003G006300, Phvul.007G184800, Phvul.009G218400, Phvul.008G075000, Phvul.006G203200, Phvul.001G182100, Phvul.008G100700, Phvul.008G001200, Phvul.008G054500, Phvul.003G034700, Phvul.001G261900, Phvul.007G153800, Phvul.004G090300, Phvul.008G052700, Phvul.003G191100, Phvul.011G213800,
Phvul.011G075000, Phvul.001G070500, Phvul.005G030800, Phvul.010G057300, Phvul.005G147300, Phvul.002G059700, Phvul.007G136600, Phvul.008G130500, Phvul.003G227100, Phvul.010G086500, Phvul.008G104200, Phvul.006G164100, Phvul.001G123500, Phvul.010G042900, Phvul.007G117500, Phvul.009G210800, Phvul.009G019800, Phvul.002G033000, Phvul.003G081900, Phvul.011G133000, Phvul.011G210900, Phvul.011G127700, Phvul.005G184900, Phvul.002G208600, Phvul.003G125400,
Phvul.002G075100, Phvul.005G122800, Phvul.001G154500, Phvul.007G278500, Phvul.010G158500, Phvul.007G258100, Phvul.004G039400, Phvul.008G037700, Phvul.006G184300, Phvul.003G261100, Phvul.008G275600, Phvul.007G224100, Phvul.002G072900, Phvul.008G052400, Phvul.006G107200, Phvul.011G054600, Phvul.008G190500, Phvul.011G089700, Phvul.006G148600, Phvul.010G050500, Phvul.001G093500, Phvul.011G037900, Phvul.009G084900, Phvul.009G042700, Phvul.009G229600,
Phvul.009G136100, Phvul.008G245800, Phvul.005G090400, Phvul.003G115900, Phvul.003G123000, Phvul.007G001800, Phvul.009G008600, Phvul.005G186100, Phvul.010G147500, Phvul.009G002400, Phvul.008G194300, Phvul.003G007200, Phvul.001G113700, Phvul.008G168100, Phvul.010G012000, Phvul.009G068800, Phvul.011G024000, Phvul.011G142300, Phvul.005G145600, Phvul.001G210800, Phvul.010G162200, Phvul.003G212300, Phvul.006G102100, Phvul.006G060400, Phvul.007G078200,
Phvul.010G083000, Phvul.010G030100, Phvul.009G261200, Phvul.005G111700, Phvul.002G246700, Phvul.004G146200, Phvul.003G274100, Phvul.002G151200, Phvul.003G138300, Phvul.011G100900, Phvul.009G034500, Phvul.002G030500, Phvul.007G060000, Phvul.008G266400, Phvul.001G125200, Phvul.008G182700, Phvul.010G146600, Phvul.008G152000, Phvul.004G130900, Phvul.003G075900, Phvul.003G201000, Phvul.003G171100, Phvul.002G332000, Phvul.005G080300, Phvul.010G096300,
Phvul.010G159000, Phvul.002G032600, Phvul.001G258600, Phvul.004G003200, Phvul.006G080000, Phvul.002G268300, Phvul.L009600, Phvul.002G157700, Phvul.011G178800, Phvul.007G221600, Phvul.001G166500, Phvul.008G146500, Phvul.010G102500, Phvul.004G023100, Phvul.004G001100, Phvul.005G173000, Phvul.009G209600, Phvul.002G204000, Phvul.010G049800, Phvul.010G059400, Phvul.002G197500, Phvul.003G280600, Phvul.005G059700, Phvul.003G167300, Phvul.011G186500,
Phvul.001G039500, Phvul.002G182500, Phvul.005G131900, Phvul.007G026400, Phvul.011G093600, Phvul.L002500, Phvul.003G146800, Phvul.002G220100, Phvul.003G063800, Phvul.008G214200, Phvul.002G150600, Phvul.011G122400, Phvul.L007400, Phvul.011G123700, Phvul.008G227100, Phvul.007G140500, Phvul.010G112400, Phvul.003G086600, Phvul.010G132700, Phvul.001G269200, Phvul.001G207900, Phvul.001G040200, Phvul.008G222500, Phvul.002G049200, Phvul.007G114500,
Phvul.011G117200, Phvul.002G038800, Phvul.007G079500, Phvul.008G137800, Phvul.009G258100, Phvul.010G064600, Phvul.009G068700, Phvul.003G129700, Phvul.001G136200, Phvul.003G091700, Phvul.001G166900, Phvul.007G030000, Phvul.004G026900, Phvul.007G210900, Phvul.003G016500, Phvul.011G084000, Phvul.003G157400, Phvul.009G209100, Phvul.002G088200, Phvul.002G122900, Phvul.008G230700, Phvul.008G181700, Phvul.011G000900, Phvul.007G111000, Phvul.004G011300,
Phvul.007G228700, Phvul.002G315100, Phvul.008G091000, Phvul.004G108400, Phvul.004G063300, Phvul.002G176700, Phvul.011G097400, Phvul.001G149100, Phvul.009G072100, Phvul.007G193100, Phvul.006G024500, Phvul.002G082200, Phvul.006G158300, Phvul.009G029400, Phvul.002G298900, Phvul.011G093400, Phvul.007G144500, Phvul.002G102500, Phvul.002G186100, Phvul.003G129300, Phvul.011G135400, Phvul.006G184800, Phvul.011G079600, Phvul.011G061100, Phvul.003G271800,
Phvul.003G121900, Phvul.001G200600, Phvul.002G251600, Phvul.003G239600, Phvul.001G177500, Phvul.010G044000, Phvul.001G038600, Phvul.011G210300, Phvul.005G122700, Phvul.007G050000, Phvul.005G034200, Phvul.003G137500, Phvul.005G175900, Phvul.009G192900, Phvul.008G053600, Phvul.011G171000, Phvul.002G149800, Phvul.004G087800, Phvul.002G067500, Phvul.009G057600, Phvul.010G059200, Phvul.006G038000, Phvul.009G113700, Phvul.001G056200, Phvul.001G256700,
Phvul.002G048000, Phvul.011G092200, Phvul.002G066700, Phvul.009G017300, Phvul.002G288700, Phvul.002G051000, Phvul.009G094500, Phvul.008G215300, Phvul.007G041500, Phvul.001G141000, Phvul.005G006500, Phvul.003G029900, Phvul.005G110300, Phvul.007G067500, Phvul.005G185100, Phvul.003G241500, Phvul.005G164000, Phvul.003G020100, Phvul.005G056400, Phvul.007G250300, Phvul.008G280300, Phvul.009G075500, Phvul.003G133400, Phvul.010G039000, Phvul.009G260400,
Phvul.006G175900, Phvul.009G194800, Phvul.009G052800, Phvul.002G000900, Phvul.001G269100, Phvul.005G117100, Phvul.006G216700, Phvul.009G179800, Phvul.005G054200, Phvul.002G265900, Phvul.004G127900, Phvul.002G185000, Phvul.006G164700, Phvul.008G006600, Phvul.006G117300, Phvul.010G163300, Phvul.002G324600, Phvul.003G089100, Phvul.008G035700, Phvul.008G086900, Phvul.002G093900, Phvul.004G030000, Phvul.009G085300, Phvul.008G165200, Phvul.002G191500,
Phvul.003G040600, Phvul.009G069700, Phvul.005G001600, Phvul.001G239300, Phvul.009G253500, Phvul.009G180100, Phvul.006G057900, Phvul.011G054100, Phvul.001G239600, Phvul.006G212200, Phvul.009G257900, Phvul.004G131300, Phvul.011G122600, Phvul.011G149900, Phvul.005G180600, Phvul.010G053900, Phvul.011G117100, Phvul.001G170500, Phvul.011G088100, Phvul.006G052300, Phvul.007G158200, Phvul.004G040900, Phvul.002G234700, Phvul.005G106600, Phvul.004G052900,
Phvul.004G128900, Phvul.006G127600, Phvul.002G085200, Phvul.003G175600, Phvul.003G014700, Phvul.009G214000, Phvul.004G003100, Phvul.003G083800, Phvul.008G161600, Phvul.003G215000, Phvul.005G025700, Phvul.006G202000, Phvul.011G107000, Phvul.011G008400, Phvul.009G097600, Phvul.003G180300, Phvul.003G152900, Phvul.007G008300, Phvul.003G290800, Phvul.007G060500, Phvul.005G161500, Phvul.009G195300, Phvul.004G178200, Phvul.003G000100, Phvul.007G059700,
Phvul.008G117600, Phvul.006G063700, Phvul.003G264000, Phvul.004G106200, Phvul.009G137900, Phvul.006G142800, Phvul.011G104800, Phvul.003G280900, Phvul.003G073200, Phvul.003G222600, Phvul.007G079200, Phvul.004G109900, Phvul.004G071000, Phvul.011G154400, Phvul.008G113100, Phvul.004G064900, Phvul.008G243900, Phvul.007G138600, Phvul.003G000300, Phvul.010G055900, Phvul.006G064600, Phvul.002G171700, Phvul.002G011600, Phvul.009G031600, Phvul.006G068100,
Phvul.009G105000, Phvul.008G146100, Phvul.003G144400, Phvul.006G119400, Phvul.002G312100, Phvul.010G122600, Phvul.011G058400, Phvul.001G211600, Phvul.007G121700, Phvul.008G075400, Phvul.006G035000, Phvul.006G201300, Phvul.001G119300, Phvul.004G091100, Phvul.006G213400, Phvul.006G085500, Phvul.007G074400, Phvul.002G277000, Phvul.006G063400, Phvul.004G073900, Phvul.007G028200, Phvul.002G206600, Phvul.004G028000, Phvul.001G097000, Phvul.001G110600
